A KEGG organism pathway
Organism: Alternaria alternata (Eukaryotes > Fungi > Ascomycetes > Dothideomycetes)
Genes are placed on KEGG's reference pathway by orthology. The organism may not use every step.

## Reaction sequence 1 (genes listed for only part of it)
1) D-Glucose 1-phosphate => UDP-glucose. UTP + D-Glucose 1-phosphate <=> Diphosphate + UDP-glucose (R00289, EC 2.7.7.9). Catalysed by UTP--glucose-1-phosphate uridylyltransferase: CC77DRAFT_1042473.
2) UDP-glucose => Amylose. UDP-glucose + Amylose <=> UDP + Amylose (R00292, EC 2.4.1.11). Catalysed by glycogen synthase: CC77DRAFT_1092893; glycogenin: CC77DRAFT_930459.
3) From the substrate of step 1: D-Glucose 1-phosphate => ADP-glucose. Reaction R00948. No gene is listed for this step.
4) ADP-glucose => Amylose. Reaction R02421. No gene is listed for this step.
5) Amylose <=> Starch (R02110, EC 2.4.1.18). Catalysed by 1,4-alpha-glucan branching enzyme: CC77DRAFT_1022984.

## Reaction sequence 2
1) Starch => D-Glucose 1-phosphate. Starch + Orthophosphate <=> Amylose + D-Glucose 1-phosphate (R02111, EC 2.4.1.1). Catalysed by glycogen phosphorylase: CC77DRAFT_1021571; glycogen debranching enzyme: CC77DRAFT_867889.
2) D-Glucose 1-phosphate <=> D-Glucose 6-phosphate (R08639, EC 5.4.2.2). Catalysed by phosphoglucomutase: CC77DRAFT_1034248, CC77DRAFT_943642.

## Further reactions
* D-Glucose => D-Glucose 6-phosphate. ATP + D-Glucose <=> ADP + D-Glucose 6-phosphate (R00299, EC 2.7.1.1). Catalysed by hexokinase: CC77DRAFT_1016116, CC77DRAFT_648740, CC77DRAFT_931421, CC77DRAFT_955437.
* alpha,alpha-Trehalose => D-Glucose. alpha,alpha-Trehalose + H2O <=> 2 D-Glucose (R00010, EC 3.2.1.28). Catalysed by alpha,alpha-trehalase: CC77DRAFT_309859, CC77DRAFT_928427; alpha,alpha-trehalase: CC77DRAFT_1017129.
* D-Glucose 6-phosphate <=> D-Fructose 6-phosphate (R00771, EC 5.3.1.9). Catalysed by glucose-6-phosphate isomerase: CC77DRAFT_636933.
* UDP-glucose + D-Glucose 6-phosphate => alpha,alpha'-Trehalose 6-phosphate. UDP-glucose + alpha-D-Glucose 6-phosphate <=> UDP + alpha,alpha'-Trehalose 6-phosphate (R02737, EC 2.4.1.15). Catalysed by trehalose 6-phosphate synthase: CC77DRAFT_931848; trehalose 6-phosphate synthase/phosphatase: CC77DRAFT_363775.
* alpha,alpha'-Trehalose 6-phosphate => alpha,alpha-Trehalose. alpha,alpha'-Trehalose 6-phosphate + H2O <=> alpha,alpha-Trehalose + Orthophosphate (R02778, EC 3.1.3.12). Catalysed by trehalose 6-phosphate synthase/phosphatase: CC77DRAFT_363775.
* Cellulose => Cellobiose. Cellulose + H2O <=> Cellulose + Cellobiose (R02886, EC 3.2.1.91). Catalysed by cellulose 1,4-beta-cellobiosidase: CC77DRAFT_931907, CC77DRAFT_936302, CC77DRAFT_950076; cellulose 1,4-beta-cellobiosidase: CC77DRAFT_1013983, CC77DRAFT_556163, CC77DRAFT_934429.
* Cellobiose => D-Glucose. Cellobiose + H2O <=> 2 D-Glucose (R00306, EC 3.2.1.21). Catalysed by beta-glucosidase: CC77DRAFT_1025043; beta-glucosidase: CC77DRAFT_1018301, CC77DRAFT_1027247, CC77DRAFT_1028475, CC77DRAFT_1031894, CC77DRAFT_1067993, CC77DRAFT_1097923, CC77DRAFT_284524, CC77DRAFT_320687, CC77DRAFT_450050, CC77DRAFT_746079, CC77DRAFT_867925, CC77DRAFT_933344, CC77DRAFT_952110, CC77DRAFT_975251.
* Cellulose => Cellodextrin. Cellulose + H2O <=> Cellulose + Cellodextrin (R11307, EC 3.2.1.4). Catalysed by endoglucanase: CC77DRAFT_1036704, CC77DRAFT_1062811, CC77DRAFT_214451, CC77DRAFT_944516; cellulase: CC77DRAFT_991870.
* Cellodextrin => Cellobiose + D-Glucose. Cellodextrin + (n-2) H2O <=> (n-2) D-Glucose + Cellobiose (R02887, EC 3.2.1.21). Catalysed by beta-glucosidase: CC77DRAFT_1025043; beta-glucosidase: CC77DRAFT_1018301, CC77DRAFT_1027247, CC77DRAFT_1028475, CC77DRAFT_1031894, CC77DRAFT_1067993, CC77DRAFT_1097923, CC77DRAFT_284524, CC77DRAFT_320687, CC77DRAFT_450050, CC77DRAFT_746079, CC77DRAFT_867925, CC77DRAFT_933344, CC77DRAFT_952110, CC77DRAFT_975251.
* Cellodextrin <=> Cellobiose (R11308, EC 3.2.1.4, 3.2.1.91). Catalysed by endoglucanase: CC77DRAFT_1036704, CC77DRAFT_1062811, CC77DRAFT_214451, CC77DRAFT_944516; cellulose 1,4-beta-cellobiosidase: CC77DRAFT_931907, CC77DRAFT_936302, CC77DRAFT_950076; cellulase: CC77DRAFT_991870; cellulose 1,4-beta-cellobiosidase: CC77DRAFT_1013983, CC77DRAFT_556163, CC77DRAFT_934429.
* ADP-glucose => D-Glucose 1-phosphate. ADP-glucose + H2O <=> AMP + D-Glucose 1-phosphate (R00951, EC 3.6.1.21). Catalysed by ADP-sugar diphosphatase: CC77DRAFT_1015478, CC77DRAFT_933850.
* Starch => D-Glucose. Starch + H2O <=> D-Glucose + Starch (R01790, EC 3.2.1.3). Catalysed by glucoamylase: CC77DRAFT_1061595.
* Starch <=> Dextrin + Maltose (R02112, EC 3.2.1.1). Catalysed by alpha-amylase: CC77DRAFT_1022116, CC77DRAFT_1033470.
* Maltose => D-Glucose. Maltose + H2O <=> 2 D-Glucose (R00028, EC 3.2.1.20). Catalysed by alpha-glucosidase: CC77DRAFT_1067362, CC77DRAFT_1100796, CC77DRAFT_920041, CC77DRAFT_963880, CC77DRAFT_966271, CC77DRAFT_986652.
* Dextrin => D-Glucose. Dextrin + H2O <=> D-Glucose + Dextrin (R01791, EC 3.2.1.10, 3.2.1.3). Catalysed by glucoamylase: CC77DRAFT_1061595; oligo-1,6-glucosidase: CC77DRAFT_1043570, CC77DRAFT_987758.
* Maltodextrin => Maltose. Maltodextrin + H2O <=> Maltose (R11262, EC 3.2.1.1). Catalysed by alpha-amylase: CC77DRAFT_1022116, CC77DRAFT_1033470.
* Sucrose => D-Glucose + D-Fructose. Sucrose + H2O <=> D-Fructose + D-Glucose (R00801, EC 3.2.1.10, 3.2.1.20, 3.2.1.26). Catalysed by oligo-1,6-glucosidase: CC77DRAFT_1043570, CC77DRAFT_987758; alpha-glucosidase: CC77DRAFT_1067362, CC77DRAFT_1100796, CC77DRAFT_920041, CC77DRAFT_963880, CC77DRAFT_966271, CC77DRAFT_986652; beta-fructofuranosidase: CC77DRAFT_1028146, CC77DRAFT_1029827, CC77DRAFT_165664.
* D-Fructose => D-Fructose 6-phosphate. ATP + D-Fructose <=> ADP + D-Fructose 6-phosphate (R00760, EC 2.7.1.1). Catalysed by hexokinase: CC77DRAFT_1016116, CC77DRAFT_648740, CC77DRAFT_931421, CC77DRAFT_955437.
* Sucrose 6-phosphate => D-Fructose + D-Glucose 6-phosphate. Sucrose 6-phosphate + H2O <=> D-Fructose + D-Glucose 6-phosphate (R03921, EC 3.2.1.26). Catalysed by beta-fructofuranosidase: CC77DRAFT_1028146, CC77DRAFT_1029827, CC77DRAFT_165664.
* Isomaltose => D-Glucose. Isomaltose + H2O <=> alpha-D-Glucose + D-Glucose (R01718, EC 3.2.1.10). Catalysed by oligo-1,6-glucosidase: CC77DRAFT_1043570, CC77DRAFT_987758.
* UDP-glucose => 1,3-beta-D-Glucan. UDP-glucose + 1,3-beta-D-Glucan <=> UDP + 1,3-beta-D-Glucan (R03118, EC 2.4.1.34). Catalysed by 1,3-beta-glucan synthase: CC77DRAFT_1005247.
* 1,3-beta-D-Glucan => D-Glucose. 1,3-beta-D-Glucan + H2O <=> D-Glucose + 1,3-beta-D-Glucan (R00308, EC 3.2.1.39, 3.2.1.58). Catalysed by glucan endo-1,3-beta-D-glucosidase: CC77DRAFT_1067874, CC77DRAFT_237249, CC77DRAFT_577093, CC77DRAFT_598231, CC77DRAFT_952649; glucan 1,3-beta-glucosidase: CC77DRAFT_1006243, CC77DRAFT_1010226, CC77DRAFT_1011316, CC77DRAFT_1019072, CC77DRAFT_1032428, CC77DRAFT_1063242, CC77DRAFT_1064369, CC77DRAFT_933414, CC77DRAFT_947017, CC77DRAFT_983002.
* beta-D-Glucoside => D-Glucose. beta-D-Glucoside + H2O <=> D-Glucose + ROH (R03527, EC 3.2.1.21). Catalysed by beta-glucosidase: CC77DRAFT_1025043; beta-glucosidase: CC77DRAFT_1018301, CC77DRAFT_1027247, CC77DRAFT_1028475, CC77DRAFT_1031894, CC77DRAFT_1067993, CC77DRAFT_1097923, CC77DRAFT_284524, CC77DRAFT_320687, CC77DRAFT_450050, CC77DRAFT_746079, CC77DRAFT_867925, CC77DRAFT_933344, CC77DRAFT_952110, CC77DRAFT_975251.

## Other genes on the map
* CC77DRAFT_1027366: endoglucanase
* CC77DRAFT_1008468: hypothetical protein [K22337]

Name of this pathway: Starch and sucrose metabolism - Alternaria alternata
KEGG pathway aalt00500
Class: Metabolism > Carbohydrate metabolism

## Modules complete in this genome
* Glycogen degradation, glycogen => glucose-6P (M00855)
* Glycogen biosynthesis, glucose-1P => glycogen/starch (M00854)
